Selenocysteinyl-tRNA(Sec) biosynthesis in Prunella fulvescens

Class: Aminoacyl-tRNA biosynthesis. Proteins placed by automatic annotation (unreviewed entries).

Sub-pathway: selenocysteinyl-tRNA(Sec) from L-seryl-tRNA(Sec) (archaeal/eukaryal route)
Step 2 of 2: O-phospho-L-seryl-tRNA(Sec):L-selenocysteinyl-tRNA synthase (EC 2.9.1.2). Genes: Sepsecs (PRUFUL_R12562, A0A7L2ZVI5)
  O-phospho-L-seryl-tRNA(Sec) + selenophosphate + H2O = L-selenocysteinyl-tRNA(Sec) + 2 phosphate [RHEA:25041]
